Protein homeostasis > protein quality control > cytosolic  Hsp70 chaperone system > nucleotide exchange factor (FES1)
Dioscorea dumetorum, MapMan bin assignment (PLAZA 5.0)

Identifier: 19.1.5.3
Parent bin: Protein homeostasis > protein quality control > cytosolic  Hsp70 chaperone system

Genes assigned to this bin (1):
- DDU550G0824
